Nucleotide metabolism > purines > extracellular ATP > nucleoside hydrolase (NSH3)
Eucalyptus grandis, MapMan bin assignment (PLAZA 5.0)

Identifier: 6.1.6.4
Parent bin: Nucleotide metabolism > purines > extracellular ATP

Genes assigned to this bin (2):
- LOC104415509 (uncharacterized LOC104415509)
- LOC104414950 (uncharacterized LOC104414950)
